Guanine degradation in Fuscibacter oryzae

Class: Purine metabolism. Proteins placed by automatic annotation (unreviewed entries).

Sub-pathway: xanthine from guanine
Step 1 of 1: guanine deaminase (EC 3.5.4.3). Genes: guaD (JI744_11990, A0A8J7MQV5)
  guanine + H2O + H(+) = xanthine + NH4(+) [RHEA:14665]
